Complex: Predicted complex BRF1-RPC34-RPC82
Organism: Saccharomyces cerevisiae S288C
Complex Portal accession: CPX-27840

Components:
BRF1 (Transcription factor IIIB 70 kDa subunit, UniProt P29056)
RPC82 (DNA-directed RNA polymerase III subunit RPC3, UniProt P32349)
RPC34 (DNA-directed RNA polymerase III subunit RPC6, UniProt P32910)

Evidence: machine learning method evidence used in automatic assertion (ECO:0008004)